Aromatic Compound degradation in Cohnella kolymensis VKM B 2846
Subsystem of EMBL GEMs Cohnella kolymensis VKM B 2846, a genome-scale metabolic model of Cohnella kolymensis VKM B 2846. It holds 10 reactions and 2 genes.
The model file names no subsystems; reactions are grouped by the subsystem or pathway that their identifiers have in BiGG, VMH, KEGG or MetaCyc, so a group may be only a fragment of its pathway.

reaction | equation | compartment | EC | gene rule | PMID
BZALDH: Benzyl alcohol dehydrogenase | NAD+ + Benzyl alcohol <-> H+ + NADH + Benzaldehyde | cytosol | 1.1.1.90 | WP_052476209.1 | -
BZDH: Benzaldehyde dehydrogenase | H2O + NAD+ + Benzaldehyde -> 2 H+ + NADH + Benzoate | cytosol | 1.2.1.29 | WP_082033974.1 | -
BCOALIG: Benzoate CoA ligase | ATP + CoA + 4 H+ + Benzoate -> AMP + Diphosphate + Benzoyl-CoA | cytosol | 6.2.1.25 | - | -
BSCT: Benzoylsuccinyl-CoA thiolase | CoA + 4 H+ + O-Succinylbenzoyl-CoA <-> Succinyl-CoA + Benzoyl-CoA | cytosol | - | - | -
BZSCT: Benzylsuccinate CoA-transferase | Succinyl-CoA + Benzylsuccinate <-> Succinate + Benzylsuccinyl-CoA | cytosol | 2.8.3.15 | - | -
BZSCD: Benzylsuccinyl-CoA dehydrogenase | FADH2 + E-Phenylitaconyl-CoA -> FAD + Benzylsuccinyl-CoA | cytosol | - | - | -
BZSS: Benzylsuccinate synthase | Fumarate + Toluene <-> Benzylsuccinate | cytosol | 4.1.99.11 | - | -
PICH: Phenylitaconyl-CoA hydratase | H2O + E-Phenylitaconyl-CoA <-> (Hydroxymethylphenyl)succinyl-CoA | cytosol | 4.2.1.- | - | -
HMPSCD: 2-[hydroxy(phenyl)methyl]-succinyl-CoA dehydrogenase | NAD+ + (Hydroxymethylphenyl)succinyl-CoA <-> H+ + NADH + O-Succinylbenzoyl-CoA | cytosol | - | - | -
VNDH_2: VNDH 2 | H2O + NAD+ + 4-Hydroxybenzaldehyde -> 4-Hydroxybenzoate + 2 H+ + NADH | cytosol | 1.2.1.64 | WP_082033974.1 | -

Genes: WP_052476209.1, WP_082033974.1